# Lipid metabolism > lipid degradation > sphingolipid degradation > ceramidase activities > alkaline ceramidase (ACER)

Organism: Capsicum annuum
Source: MapMan bin assignment (PLAZA 5.0)

Genes assigned to this bin (3):
- CAN.G1333.2
- CAN.G765.26
- CAN.G936.7

Identifier: 5.7.5.2.2
Parent bin: Lipid metabolism > lipid degradation > sphingolipid degradation > ceramidase activities
